Fatty Acid Metabolism in Halomicronema hongdechloris C2206
Subsystem of EMBL GEMs Halomicronema hongdechloris C2206, a genome-scale metabolic model of Halomicronema hongdechloris C2206. It holds 4 reactions.
The model file names no subsystems; reactions are grouped by the subsystem or pathway that their identifiers have in BiGG, VMH, KEGG or MetaCyc, so a group may be only a fragment of its pathway.

- H+ + NADPH + O2 + Stearoyl-CoA (n-C18:0CoA) → 2 H2O + NADP+ + Octadecenoyl-CoA (n-C18:1CoA) in the cytosol. Stearoyl CoA desaturase  n C180CoA   n C181CoA (EC 1.14.19.1), no gene assigned.
- ATP + 7 CoA + 6 FAD + 6 H2O + 6 NAD+ + Tetradecanoate (n-C14:0) → 7 Acetyl-CoA + AMP + 6 FADH2 + 6 H+ + 6 NADH + Diphosphate in the cytosol. Fatty acid oxidation (tetradecanoate), no gene assigned.
- ATP + 9 CoA + 8 FAD + 8 H2O + 8 NAD+ + Octadecanoate (n-C18:0) → 9 Acetyl-CoA + AMP + 8 FADH2 + 8 H+ + 8 NADH + Diphosphate in the cytosol. Fatty acid oxidation (octadecanoate), no gene assigned.
- H2O + Phosphatidylethanolamine (dihexadecanoyl, n-C16:0) → 2-Acyl-sn-glycero-3-phosphoethanolamine (n-C16:0) + H+ + Hexadecanoate (n-C16:0) in the cytosol. PLIPA1E160 (EC 3.1.1.32), no gene assigned.